Medtr7g080460 targets (part 2 of 7)
Medicago truncatula, PlantRegMap

Method: promoter scan with the factor's binding motif, no further support

Genes with the motif in their promoter, continued:
Medtr1g115430, Medtr1g115450, Medtr1g115470, Medtr1g115550, Medtr1g115570, Medtr1g115575, Medtr1g115740, Medtr1g115910, Medtr1g115920, Medtr1g115970, Medtr1g116100, Medtr1g116110, Medtr1g116120, Medtr1g116140, Medtr1g116170, Medtr1g116205, Medtr1g116210, Medtr1g116230, Medtr1g116240, Medtr1g116260, Medtr1g116310, Medtr1g116320, Medtr1g116370, Medtr1g116510, Medtr1g116520,
Medtr1g116565, Medtr1g116590, Medtr1g116820, Medtr1g116890, Medtr1g116900, Medtr1g116920, Medtr1g116953, Medtr1g116980, Medtr1g117000, Medtr1g117100, Medtr1g418495, Medtr1g418505, Medtr1g442750, Medtr1g442860, Medtr1g471070, Medtr1g476030, Medtr1g484830, Medtr1g484920, Medtr1g484940, Medtr1g484960, Medtr1g492590, Medtr1g492720, Medtr1g492840, Medtr1g492850, Medtr1g492860,
Medtr1g492910, Medtr1g492940, Medtr1g492950, Medtr2055s0010, Medtr2126s0020, Medtr2g005245, Medtr2g005250, Medtr2g005590, Medtr2g005600, Medtr2g005625, Medtr2g005700, Medtr2g005730, Medtr2g005790, Medtr2g005810, Medtr2g005830, Medtr2g005870, Medtr2g005900, Medtr2g005920, Medtr2g005940, Medtr2g006020, Medtr2g006070, Medtr2g006150, Medtr2g006240, Medtr2g006330, Medtr2g006440,
Medtr2g006520, Medtr2g006710, Medtr2g006790, Medtr2g006820, Medtr2g006870, Medtr2g006960, Medtr2g007150, Medtr2g007190, Medtr2g007210, Medtr2g007220, Medtr2g007250, Medtr2g007350, Medtr2g007440, Medtr2g007450, Medtr2g007460, Medtr2g007570, Medtr2g007590, Medtr2g007620, Medtr2g007650, Medtr2g007710, Medtr2g007740, Medtr2g007770, Medtr2g007790, Medtr2g007800, Medtr2g007810,
Medtr2g007860, Medtr2g007870, Medtr2g007890, Medtr2g007943, Medtr2g008030, Medtr2g008140, Medtr2g008340, Medtr2g008410, Medtr2g008520, Medtr2g008560, Medtr2g008620, Medtr2g008650, Medtr2g008750, Medtr2g008840, Medtr2g008870, Medtr2g009110, Medtr2g009130, Medtr2g009220, Medtr2g009270, Medtr2g009290, Medtr2g009310, Medtr2g009410, Medtr2g009530, Medtr2g009550, Medtr2g009560,
Medtr2g009690, Medtr2g009710, Medtr2g009733, Medtr2g009800, Medtr2g009900, Medtr2g009910, Medtr2g010020, Medtr2g010050, Medtr2g010090, Medtr2g010110, Medtr2g010170, Medtr2g010190, Medtr2g010210, Medtr2g010320, Medtr2g010590, Medtr2g010610, Medtr2g010640, Medtr2g010740, Medtr2g010760, Medtr2g010770, Medtr2g010785, Medtr2g010880, Medtr2g010970, Medtr2g011190, Medtr2g011210,
Medtr2g011270, Medtr2g011280, Medtr2g011335, Medtr2g011350, Medtr2g011400, Medtr2g011420, Medtr2g011520, Medtr2g011560, Medtr2g011630, Medtr2g011700, Medtr2g011730, Medtr2g011940, Medtr2g012270, Medtr2g012290, Medtr2g012300, Medtr2g012420, Medtr2g012430, Medtr2g012520, Medtr2g012533, Medtr2g012543, Medtr2g012570, Medtr2g012600, Medtr2g012670, Medtr2g012770, Medtr2g012800,
Medtr2g012830, Medtr2g012840, Medtr2g012930, Medtr2g013080, Medtr2g013140, Medtr2g013220, Medtr2g013250, Medtr2g013260, Medtr2g013300, Medtr2g013340, Medtr2g013390, Medtr2g013460, Medtr2g013580, Medtr2g013680, Medtr2g013880, Medtr2g013930, Medtr2g013950, Medtr2g014040, Medtr2g014200, Medtr2g014240, Medtr2g014270, Medtr2g014290, Medtr2g014340, Medtr2g014400, Medtr2g014430,
Medtr2g014480, Medtr2g014490, Medtr2g014510, Medtr2g014650, Medtr2g014730, Medtr2g014790, Medtr2g014820, Medtr2g014960, Medtr2g015080, Medtr2g015210, Medtr2g015220, Medtr2g015260, Medtr2g015480, Medtr2g015490, Medtr2g015500, Medtr2g015560, Medtr2g015630, Medtr2g015700, Medtr2g015790, Medtr2g015850, Medtr2g015870, Medtr2g015980, Medtr2g016030, Medtr2g016060, Medtr2g016130,
Medtr2g016140, Medtr2g016150, Medtr2g016160, Medtr2g016210, Medtr2g016280, Medtr2g016370, Medtr2g016530, Medtr2g016580, Medtr2g016640, Medtr2g016690, Medtr2g016710, Medtr2g016870, Medtr2g017450, Medtr2g017480, Medtr2g017540, Medtr2g017550, Medtr2g017740, Medtr2g017785, Medtr2g017810, Medtr2g017835, Medtr2g017890, Medtr2g017945, Medtr2g017985, Medtr2g018145, Medtr2g018175,
Medtr2g018290, Medtr2g018300, Medtr2g018310, Medtr2g018340, Medtr2g018350, Medtr2g018430, Medtr2g018590, Medtr2g018720, Medtr2g018750, Medtr2g018770, Medtr2g018780, Medtr2g018820, Medtr2g018890, Medtr2g018910, Medtr2g018970, Medtr2g019000, Medtr2g019080, Medtr2g019090, Medtr2g019190, Medtr2g019240, Medtr2g019260, Medtr2g019320, Medtr2g019370, Medtr2g019500, Medtr2g019520,
Medtr2g019750, Medtr2g019800, Medtr2g019810, Medtr2g020040, Medtr2g020180, Medtr2g020270, Medtr2g020310, Medtr2g020440, Medtr2g020470, Medtr2g020530, Medtr2g020720, Medtr2g020750, Medtr2g020760, Medtr2g020800, Medtr2g020850, Medtr2g020860, Medtr2g020870, Medtr2g020930, Medtr2g021030, Medtr2g021040, Medtr2g021200, Medtr2g021210, Medtr2g021248, Medtr2g021255, Medtr2g021260,
Medtr2g021300, Medtr2g021320, Medtr2g021340, Medtr2g021570, Medtr2g021620, Medtr2g021660, Medtr2g021700, Medtr2g021750, Medtr2g021820, Medtr2g021950, Medtr2g021980, Medtr2g022010, Medtr2g022020, Medtr2g022050, Medtr2g022250, Medtr2g022350, Medtr2g022370, Medtr2g022400, Medtr2g022450, Medtr2g022480, Medtr2g022520, Medtr2g022530, Medtr2g022550, Medtr2g022560, Medtr2g022680,
Medtr2g022780, Medtr2g022820, Medtr2g022910, Medtr2g022930, Medtr2g022940, Medtr2g022980, Medtr2g023020, Medtr2g023320, Medtr2g023380, Medtr2g023400, Medtr2g023450, Medtr2g023500, Medtr2g023910, Medtr2g024110, Medtr2g024120, Medtr2g024230, Medtr2g024310, Medtr2g024420, Medtr2g025040, Medtr2g025110, Medtr2g025180, Medtr2g025190, Medtr2g025200, Medtr2g025230, Medtr2g025330,
Medtr2g025420, Medtr2g025490, Medtr2g025590, Medtr2g025650, Medtr2g025690, Medtr2g025760, Medtr2g025765, Medtr2g025810, Medtr2g025995, Medtr2g026010, Medtr2g026050, Medtr2g026080, Medtr2g026130, Medtr2g026380, Medtr2g026390, Medtr2g026395, Medtr2g026500, Medtr2g026520, Medtr2g026550, Medtr2g026585, Medtr2g026635, Medtr2g026650, Medtr2g026695, Medtr2g026830, Medtr2g027010,
Medtr2g027070, Medtr2g027110, Medtr2g027140, Medtr2g027390, Medtr2g027560, Medtr2g027650, Medtr2g027670, Medtr2g027710, Medtr2g027740, Medtr2g027910, Medtr2g027920, Medtr2g028110, Medtr2g028170, Medtr2g028190, Medtr2g028210, Medtr2g028270, Medtr2g028310, Medtr2g028380, Medtr2g028400, Medtr2g028440, Medtr2g028500, Medtr2g028520, Medtr2g028540, Medtr2g028770, Medtr2g028790,
Medtr2g028830, Medtr2g028900, Medtr2g028950, Medtr2g028970, Medtr2g029040, Medtr2g029120, Medtr2g029350, Medtr2g029400, Medtr2g029470, Medtr2g029540, Medtr2g029740, Medtr2g029790, Medtr2g029860, Medtr2g029960, Medtr2g029990, Medtr2g030080, Medtr2g030180, Medtr2g030420, Medtr2g030490, Medtr2g030520, Medtr2g030560, Medtr2g030640, Medtr2g030660, Medtr2g030710, Medtr2g030720,
Medtr2g030740, Medtr2g031370, Medtr2g031380, Medtr2g031400, Medtr2g031510, Medtr2g031570, Medtr2g031620, Medtr2g031640, Medtr2g031680, Medtr2g031700, Medtr2g031710, Medtr2g031740, Medtr2g031960, Medtr2g031990, Medtr2g032540, Medtr2g032560, Medtr2g032700, Medtr2g032720, Medtr2g032740, Medtr2g032780, Medtr2g032870, Medtr2g033020, Medtr2g033040, Medtr2g033045, Medtr2g033080,
Medtr2g033170, Medtr2g033270, Medtr2g033370, Medtr2g033490, Medtr2g033550, Medtr2g033600, Medtr2g033730, Medtr2g033780, Medtr2g033860, Medtr2g033875, Medtr2g033880, Medtr2g033960, Medtr2g033970, Medtr2g033985, Medtr2g034020, Medtr2g034030, Medtr2g034090, Medtr2g034240, Medtr2g034280, Medtr2g034295, Medtr2g034410, Medtr2g034640, Medtr2g034650, Medtr2g034700, Medtr2g034775,
Medtr2g034810, Medtr2g034830, Medtr2g034890, Medtr2g034900, Medtr2g034970, Medtr2g035050, Medtr2g035070, Medtr2g035080, Medtr2g035100, Medtr2g035130, Medtr2g035150, Medtr2g035250, Medtr2g035320, Medtr2g035440, Medtr2g035480, Medtr2g035660, Medtr2g035755, Medtr2g035810, Medtr2g035830, Medtr2g035840, Medtr2g035890, Medtr2g035920, Medtr2g035930, Medtr2g035940, Medtr2g035960,
Medtr2g035965, Medtr2g036030, Medtr2g036040, Medtr2g036063, Medtr2g036070, Medtr2g036080, Medtr2g036100, Medtr2g036170, Medtr2g036240, Medtr2g036260, Medtr2g036380, Medtr2g036430, Medtr2g036480, Medtr2g036550, Medtr2g036730, Medtr2g036770, Medtr2g036780, Medtr2g036890, Medtr2g036905, Medtr2g036910, Medtr2g036960, Medtr2g037105, Medtr2g037150, Medtr2g037200, Medtr2g037290,
Medtr2g037300, Medtr2g037490, Medtr2g037535, Medtr2g037610, Medtr2g037690, Medtr2g037760, Medtr2g037790, Medtr2g037855, Medtr2g037860, Medtr2g038020, Medtr2g038030, Medtr2g038390, Medtr2g038410, Medtr2g038500, Medtr2g038570, Medtr2g038635, Medtr2g038680, Medtr2g038720, Medtr2g038905, Medtr2g039020, Medtr2g039140, Medtr2g039220, Medtr2g039235, Medtr2g039250, Medtr2g039310,
Medtr2g039360, Medtr2g039410, Medtr2g039550, Medtr2g039560, Medtr2g039620, Medtr2g039670, Medtr2g039680, Medtr2g039683, Medtr2g039697, Medtr2g039700, Medtr2g039750, Medtr2g039800, Medtr2g039870, Medtr2g039903, Medtr2g039910, Medtr2g039940, Medtr2g039950, Medtr2g040040, Medtr2g040260, Medtr2g040470, Medtr2g040500, Medtr2g040510, Medtr2g040570, Medtr2g040900, Medtr2g040990,
Medtr2g041040, Medtr2g041090, Medtr2g041140, Medtr2g041160, Medtr2g041200, Medtr2g041220, Medtr2g041280, Medtr2g041340, Medtr2g041360, Medtr2g041390, Medtr2g041400, Medtr2g041570, Medtr2g041580, Medtr2g041620, Medtr2g042130, Medtr2g042200, Medtr2g042310, Medtr2g042330, Medtr2g042610, Medtr2g042710, Medtr2g042750, Medtr2g043030, Medtr2g043150, Medtr2g043200, Medtr2g043220,
Medtr2g043490, Medtr2g043540, Medtr2g043560, Medtr2g043690, Medtr2g043870, Medtr2g043900, Medtr2g043940, Medtr2g044060, Medtr2g044070, Medtr2g044200, Medtr2g044350, Medtr2g044550, Medtr2g044630, Medtr2g044740, Medtr2g044810, Medtr2g044830, Medtr2g044920, Medtr2g044980, Medtr2g045010, Medtr2g045020, Medtr2g045050, Medtr2g045070, Medtr2g045080, Medtr2g045135, Medtr2g045300,
Medtr2g045440, Medtr2g045445, Medtr2g045470, Medtr2g045490, Medtr2g045630, Medtr2g045780, Medtr2g046100, Medtr2g046150, Medtr2g046160, Medtr2g046250, Medtr2g046640, Medtr2g046650, Medtr2g046660, Medtr2g046670, Medtr2g046850, Medtr2g046940, Medtr2g047120, Medtr2g047180, Medtr2g047845, Medtr2g047865, Medtr2g047875, Medtr2g047892, Medtr2g047905, Medtr2g047908, Medtr2g048175,
Medtr2g048300, Medtr2g048340, Medtr2g048360, Medtr2g048390, Medtr2g048415, Medtr2g048510, Medtr2g048520, Medtr2g048550, Medtr2g048580, Medtr2g048680, Medtr2g048805, Medtr2g048830, Medtr2g048855, Medtr2g048860, Medtr2g048920, Medtr2g048970, Medtr2g049000, Medtr2g049030, Medtr2g049175, Medtr2g049200, Medtr2g049300, Medtr2g049540, Medtr2g049575, Medtr2g049640, Medtr2g049700,
Medtr2g049980, Medtr2g050260, Medtr2g054130, Medtr2g054175, Medtr2g054195, Medtr2g054230, Medtr2g054250, Medtr2g054400, Medtr2g054460, Medtr2g054480, Medtr2g054490, Medtr2g054640, Medtr2g054650, Medtr2g054670, Medtr2g054750, Medtr2g054840, Medtr2g054850, Medtr2g054930, Medtr2g054940, Medtr2g055010, Medtr2g055040, Medtr2g055310, Medtr2g055320, Medtr2g055430, Medtr2g055530,
Medtr2g055710, Medtr2g055740, Medtr2g055800, Medtr2g055930, Medtr2g056060, Medtr2g056180, Medtr2g058330, Medtr2g058350, Medtr2g058545, Medtr2g058623, Medtr2g058640, Medtr2g058650, Medtr2g058670, Medtr2g058840, Medtr2g058990, Medtr2g059060, Medtr2g059110, Medtr2g059200, Medtr2g059320, Medtr2g059620, Medtr2g059760, Medtr2g059933, Medtr2g059937, Medtr2g060427, Medtr2g060495,
Medtr2g060500, Medtr2g060520, Medtr2g060540, Medtr2g060550, Medtr2g060670, Medtr2g060680, Medtr2g060720, Medtr2g060750, Medtr2g060820, Medtr2g060830, Medtr2g060880, Medtr2g060910, Medtr2g060950, Medtr2g061020, Medtr2g061200, Medtr2g061240, Medtr2g061450, Medtr2g061460, Medtr2g061470, Medtr2g061480, Medtr2g061490, Medtr2g061500, Medtr2g061510, Medtr2g061630, Medtr2g061670,
Medtr2g061690, Medtr2g061760, Medtr2g061790, Medtr2g062200, Medtr2g062260, Medtr2g062270, Medtr2g062300, Medtr2g062360, Medtr2g062430, Medtr2g062480, Medtr2g062700, Medtr2g062865, Medtr2g062870, Medtr2g062980, Medtr2g063470, Medtr2g063560, Medtr2g063620, Medtr2g063813, Medtr2g063833, Medtr2g063863, Medtr2g063923, Medtr2g064140, Medtr2g064295, Medtr2g064300, Medtr2g064345,
Medtr2g064390, Medtr2g064405, Medtr2g064450, Medtr2g064455, Medtr2g064470, Medtr2g064495, Medtr2g064630, Medtr2g064670, Medtr2g064700, Medtr2g064760, Medtr2g064840, Medtr2g064930, Medtr2g064940, Medtr2g065470, Medtr2g065530, Medtr2g065720, Medtr2g065730, Medtr2g065740, Medtr2g065820, Medtr2g066010, Medtr2g066040, Medtr2g066120, Medtr2g066270, Medtr2g066325, Medtr2g066740,
Medtr2g066760, Medtr2g066790, Medtr2g066810, Medtr2g066830, Medtr2g066890, Medtr2g067000, Medtr2g067250, Medtr2g067370, Medtr2g067410, Medtr2g067420, Medtr2g067470, Medtr2g067480, Medtr2g067520, Medtr2g067570, Medtr2g067600, Medtr2g067830, Medtr2g067860, Medtr2g067870, Medtr2g068685, Medtr2g068800, Medtr2g068850, Medtr2g068880, Medtr2g068890, Medtr2g068900, Medtr2g068920,
Medtr2g069260, Medtr2g069310, Medtr2g069400, Medtr2g069420, Medtr2g069440, Medtr2g069470, Medtr2g069490, Medtr2g069500, Medtr2g069530, Medtr2g069550, Medtr2g069750, Medtr2g069990, Medtr2g070030, Medtr2g070130, Medtr2g070230, Medtr2g070250, Medtr2g070380, Medtr2g070460, Medtr2g070560, Medtr2g070600, Medtr2g070630, Medtr2g070660, Medtr2g070670, Medtr2g070750, Medtr2g070760,
Medtr2g070870, Medtr2g071630, Medtr2g071640, Medtr2g071720, Medtr2g071820, Medtr2g071840, Medtr2g071870, Medtr2g071880, Medtr2g071930, Medtr2g071940, Medtr2g072020, Medtr2g072080, Medtr2g072090, Medtr2g072130, Medtr2g072170, Medtr2g072270, Medtr2g072340, Medtr2g072400, Medtr2g072470, Medtr2g072560, Medtr2g072620, Medtr2g072740, Medtr2g072790, Medtr2g072850, Medtr2g073020,
Medtr2g073040, Medtr2g073090, Medtr2g073170, Medtr2g073220, Medtr2g073260, Medtr2g073300, Medtr2g073470, Medtr2g073480, Medtr2g073510, Medtr2g073560, Medtr2g074870, Medtr2g074890, Medtr2g074980, Medtr2g075010, Medtr2g075060, Medtr2g075085, Medtr2g075230, Medtr2g075250, Medtr2g075300, Medtr2g075390, Medtr2g075510, Medtr2g075570, Medtr2g075690, Medtr2g075750, Medtr2g075770,
Medtr2g075810, Medtr2g075870, Medtr2g075890, Medtr2g075900, Medtr2g075910, Medtr2g075940, Medtr2g075950, Medtr2g076060, Medtr2g076130, Medtr2g076140, Medtr2g076210, Medtr2g076220, Medtr2g076320, Medtr2g076330, Medtr2g076400, Medtr2g076420, Medtr2g076430, Medtr2g076500, Medtr2g076710, Medtr2g076740, Medtr2g076830, Medtr2g076860, Medtr2g077010, Medtr2g077070, Medtr2g077630,
Medtr2g077970, Medtr2g077980, Medtr2g078050, Medtr2g078060, Medtr2g078090, Medtr2g078140, Medtr2g078200, Medtr2g078220, Medtr2g078240, Medtr2g078280, Medtr2g078290, Medtr2g078490, Medtr2g078560, Medtr2g078610, Medtr2g078650, Medtr2g078740, Medtr2g078750, Medtr2g078850, Medtr2g078870, Medtr2g079000, Medtr2g079020, Medtr2g079060, Medtr2g079080, Medtr2g079270, Medtr2g079400,
Medtr2g079460, Medtr2g079490, Medtr2g079500, Medtr2g079550, Medtr2g079560, Medtr2g079610, Medtr2g079740, Medtr2g079760, Medtr2g079800, Medtr2g079990, Medtr2g080010, Medtr2g080050, Medtr2g080130, Medtr2g080180, Medtr2g080240, Medtr2g080260, Medtr2g080270, Medtr2g080290, Medtr2g080970, Medtr2g080990, Medtr2g081000, Medtr2g081110, Medtr2g081170, Medtr2g081225, Medtr2g081230,
Medtr2g081240, Medtr2g081250, Medtr2g081300, Medtr2g081330, Medtr2g081350, Medtr2g081360, Medtr2g081430, Medtr2g081480, Medtr2g081540, Medtr2g081600, Medtr2g081630, Medtr2g081770, Medtr2g081820, Medtr2g081870, Medtr2g081920, Medtr2g081950, Medtr2g082510, Medtr2g082550, Medtr2g082930, Medtr2g083200, Medtr2g083250, Medtr2g083260, Medtr2g083270, Medtr2g083380, Medtr2g083490,
Medtr2g083630, Medtr2g083690, Medtr2g083710, Medtr2g083720, Medtr2g083780, Medtr2g083810, Medtr2g083817, Medtr2g083840, Medtr2g084070, Medtr2g084130, Medtr2g084190, Medtr2g084195, Medtr2g084210, Medtr2g084245, Medtr2g084255, Medtr2g084275, Medtr2g084315, Medtr2g084410, Medtr2g084480, Medtr2g084495, Medtr2g084500, Medtr2g084505, Medtr2g084510, Medtr2g084620, Medtr2g084635,
Medtr2g084660, Medtr2g084670, Medtr2g084805, Medtr2g084855, Medtr2g084875, Medtr2g084885, Medtr2g084895, Medtr2g084925, Medtr2g084935, Medtr2g084965, Medtr2g085005, Medtr2g085075, Medtr2g085250, Medtr2g085310, Medtr2g085330, Medtr2g086150, Medtr2g086160, Medtr2g086190, Medtr2g086250, Medtr2g086390, Medtr2g086480, Medtr2g086500, Medtr2g086560, Medtr2g086580, Medtr2g086590,
Medtr2g086610, Medtr2g086780, Medtr2g086850, Medtr2g086880, Medtr2g086910, Medtr2g086960, Medtr2g087000, Medtr2g087080, Medtr2g087100, Medtr2g087110, Medtr2g087445, Medtr2g087450, Medtr2g087470, Medtr2g087520, Medtr2g087550, Medtr2g087660, Medtr2g087710, Medtr2g087750, Medtr2g087760, Medtr2g087780, Medtr2g087820, Medtr2g087830, Medtr2g087890, Medtr2g087900, Medtr2g088170,
Medtr2g088200, Medtr2g088320, Medtr2g088390, Medtr2g088590, Medtr2g088730, Medtr2g088820, Medtr2g088850, Medtr2g088910, Medtr2g088950, Medtr2g089005, Medtr2g089040, Medtr2g089050, Medtr2g089130, Medtr2g089160, Medtr2g089170, Medtr2g089330, Medtr2g089340, Medtr2g089510, Medtr2g089670, Medtr2g089785, Medtr2g089795, Medtr2g089805, Medtr2g089865, Medtr2g089885, Medtr2g089895,
Medtr2g089915, Medtr2g089925, Medtr2g089945, Medtr2g089950, Medtr2g089975, Medtr2g090045, Medtr2g090095, Medtr2g090120, Medtr2g090125, Medtr2g090165, Medtr2g090175, Medtr2g090210, Medtr2g090255, Medtr2g090275, Medtr2g090285, Medtr2g090290, Medtr2g090325, Medtr2g090335, Medtr2g090355, Medtr2g090360, Medtr2g090385, Medtr2g090410, Medtr2g090440, Medtr2g090495, Medtr2g090515,
Medtr2g090555, Medtr2g090575, Medtr2g090585, Medtr2g090595, Medtr2g090655, Medtr2g090660, Medtr2g090665, Medtr2g090710, Medtr2g090745, Medtr2g090750, Medtr2g090765, Medtr2g090800, Medtr2g090815, Medtr2g090855, Medtr2g090865, Medtr2g090945, Medtr2g090960, Medtr2g091005, Medtr2g091080, Medtr2g091100, Medtr2g091105, Medtr2g091110, Medtr2g091120, Medtr2g091145, Medtr2g091150,
Medtr2g091185, Medtr2g091280, Medtr2g091365, Medtr2g092950, Medtr2g092980, Medtr2g093250, Medtr2g093350, Medtr2g093590, Medtr2g093620, Medtr2g093660, Medtr2g093785, Medtr2g093790, Medtr2g093800, Medtr2g093840, Medtr2g094060, Medtr2g094190, Medtr2g094420, Medtr2g094450, Medtr2g094530, Medtr2g094550, Medtr2g094640, Medtr2g094880, Medtr2g094930, Medtr2g094940, Medtr2g094960,
Medtr2g094990, Medtr2g095030, Medtr2g095080, Medtr2g095180, Medtr2g095210, Medtr2g095220, Medtr2g095290, Medtr2g095310, Medtr2g095420, Medtr2g095510, Medtr2g095770, Medtr2g095850, Medtr2g095920, Medtr2g096010, Medtr2g096030, Medtr2g096040, Medtr2g096130, Medtr2g096190, Medtr2g096230, Medtr2g096300, Medtr2g096330, Medtr2g096360, Medtr2g096370, Medtr2g096530, Medtr2g096760,
Medtr2g096770, Medtr2g096830, Medtr2g096880, Medtr2g096910, Medtr2g096960, Medtr2g097000, Medtr2g097020, Medtr2g097220, Medtr2g097240, Medtr2g097340, Medtr2g097380, Medtr2g097390, Medtr2g097500, Medtr2g097510, Medtr2g097530, Medtr2g097580, Medtr2g097600, Medtr2g097620, Medtr2g097660, Medtr2g097770, Medtr2g097780, Medtr2g097790, Medtr2g097860, Medtr2g097940, Medtr2g097950,
Medtr2g097960, Medtr2g097965, Medtr2g097980, Medtr2g098000, Medtr2g098060, Medtr2g098070, Medtr2g098080, Medtr2g098160, Medtr2g098180, Medtr2g098200, Medtr2g098230, Medtr2g098310, Medtr2g098315, Medtr2g098330, Medtr2g098340, Medtr2g098400, Medtr2g098420, Medtr2g098425, Medtr2g098430, Medtr2g098450, Medtr2g098540, Medtr2g098580, Medtr2g098710, Medtr2g098740, Medtr2g098900,
Medtr2g098920, Medtr2g099050, Medtr2g099075, Medtr2g099125, Medtr2g099130, Medtr2g099185, Medtr2g099360, Medtr2g099410, Medtr2g099480, Medtr2g099500, Medtr2g099560, Medtr2g099620, Medtr2g099670, Medtr2g099780, Medtr2g099840, Medtr2g099860, Medtr2g099880, Medtr2g099980, Medtr2g100000, Medtr2g100070, Medtr2g100090, Medtr2g100160, Medtr2g100210, Medtr2g100330, Medtr2g100400,
Medtr2g100410, Medtr2g100440, Medtr2g100530, Medtr2g100560, Medtr2g100680, Medtr2g100690, Medtr2g100780, Medtr2g100825, Medtr2g100900, Medtr2g100925, Medtr2g101120, Medtr2g101130, Medtr2g101190, Medtr2g101290, Medtr2g101300, Medtr2g101330, Medtr2g101340, Medtr2g101380, Medtr2g101390, Medtr2g101460, Medtr2g101480, Medtr2g101500, Medtr2g101560, Medtr2g101640, Medtr2g101700,
Medtr2g101720, Medtr2g101850, Medtr2g101870, Medtr2g101960, Medtr2g101980, Medtr2g102030, Medtr2g102080, Medtr2g102090, Medtr2g102150, Medtr2g102223, Medtr2g102247, Medtr2g102273, Medtr2g102380, Medtr2g102450, Medtr2g102560, Medtr2g102570, Medtr2g102640, Medtr2g102730, Medtr2g102850, Medtr2g103000, Medtr2g103110, Medtr2g103170, Medtr2g103280, Medtr2g103313, Medtr2g103317,
Medtr2g103330, Medtr2g103370, Medtr2g103440, Medtr2g103490, Medtr2g103610, Medtr2g103680, Medtr2g103700, Medtr2g103750, Medtr2g103777, Medtr2g103780, Medtr2g103795, Medtr2g103870, Medtr2g103940, Medtr2g103960, Medtr2g103970, Medtr2g104010, Medtr2g104050, Medtr2g104070, Medtr2g104140, Medtr2g104170, Medtr2g104180, Medtr2g104360, Medtr2g104370, Medtr2g104475, Medtr2g104550,
Medtr2g104560, Medtr2g104600, Medtr2g104760, Medtr2g104770, Medtr2g104780, Medtr2g104790, Medtr2g104860, Medtr2g104890, Medtr2g104910, Medtr2g104930, Medtr2g104940, Medtr2g104950, Medtr2g105100, Medtr2g105210, Medtr2g105260, Medtr2g105330, Medtr2g105410, Medtr2g105500, Medtr2g105590, Medtr2g105630, Medtr2g105640, Medtr2g105680, Medtr2g105720, Medtr2g105790, Medtr2g105810,
Medtr2g105850, Medtr2g105900, Medtr2g425990, Medtr2g426030, Medtr2g435450, Medtr2g435640, Medtr2g435660, Medtr2g435670, Medtr2g435800, Medtr2g435890, Medtr2g435910, Medtr2g435930, Medtr2g435940, Medtr2g436020, Medtr2g436080, Medtr2g436100, Medtr2g436150, Medtr2g436310, Medtr2g436340, Medtr2g436400, Medtr2g436460, Medtr2g436510, Medtr2g436540, Medtr2g436550, Medtr2g436600,
Medtr2g436620, Medtr2g436760, Medtr2g436780, Medtr2g436790, Medtr2g436800, Medtr2g436880, Medtr2g437050, Medtr2g437110, Medtr2g437160, Medtr2g437260, Medtr2g437420, Medtr2g437470, Medtr2g437480, Medtr2g437580, Medtr2g437670, Medtr2g437710, Medtr2g437720, Medtr2g437770, Medtr2g437780, Medtr2g437840, Medtr2g437870, Medtr2g437880, Medtr2g438010, Medtr2g438030, Medtr2g438110,
Medtr2g438130, Medtr2g438180, Medtr2g438400, Medtr2g438500, Medtr2g438510, Medtr2g438560, Medtr2g438630, Medtr2g438700, Medtr2g438750, Medtr2g438760, Medtr2g438800, Medtr2g438830, Medtr2g439220, Medtr2g439250, Medtr2g449730, Medtr2g449870, Medtr2g449880, Medtr2g449960, Medtr2g450080, Medtr2g450200, Medtr2g450210, Medtr2g450310, Medtr2g450420, Medtr2g450510, Medtr2g450550,
Medtr2g450630, Medtr2g450680, Medtr2g450690, Medtr2g450710, Medtr2g450730, Medtr2g450840, Medtr2g450850, Medtr2g450870, Medtr2g450880, Medtr2g450970, Medtr2g451050, Medtr2g451380, Medtr2g451410, Medtr2g451440, Medtr2g451540, Medtr2g460590, Medtr2g460700, Medtr2g460730, Medtr2g460740, Medtr2g460770, Medtr2g460800, Medtr2g461020, Medtr2g461190, Medtr2g461250, Medtr2g461440,
Medtr2g461530, Medtr2g461710, Medtr2g461790, Medtr2g461860, Medtr2g461940, Medtr2g461970, Medtr3g005010, Medtr3g005050, Medtr3g005060, Medtr3g005240, Medtr3g005295, Medtr3g005320, Medtr3g005340, Medtr3g005360, Medtr3g005420, Medtr3g005450, Medtr3g005490, Medtr3g005495, Medtr3g005650, Medtr3g005720, Medtr3g005730, Medtr3g006080, Medtr3g006105, Medtr3g006140, Medtr3g006150,
Medtr3g006185, Medtr3g006300, Medtr3g006350, Medtr3g006390, Medtr3g006530, Medtr3g006570, Medtr3g006580, Medtr3g006640, Medtr3g006740, Medtr3g007260, Medtr3g007270, Medtr3g007360, Medtr3g007370, Medtr3g007390, Medtr3g007410, Medtr3g007600, Medtr3g007620, Medtr3g007650, Medtr3g007710, Medtr3g007790, Medtr3g007830, Medtr3g007870, Medtr3g007900, Medtr3g007910, Medtr3g007970,
Medtr3g008010, Medtr3g008020, Medtr3g008070, Medtr3g008100, Medtr3g008120, Medtr3g008190, Medtr3g008270, Medtr3g008290, Medtr3g008320, Medtr3g008370, Medtr3g008470, Medtr3g008500, Medtr3g008525, Medtr3g008540, Medtr3g008800, Medtr3g008960, Medtr3g009010, Medtr3g009020, Medtr3g009030, Medtr3g009140, Medtr3g009160, Medtr3g009240, Medtr3g009270, Medtr3g009280, Medtr3g009290,
Medtr3g009300, Medtr3g009310, Medtr3g009400, Medtr3g009500, Medtr3g009540, Medtr3g009560, Medtr3g009940, Medtr3g010080, Medtr3g010130, Medtr3g010170, Medtr3g010180, Medtr3g010290, Medtr3g010330, Medtr3g010420, Medtr3g010430, Medtr3g010440, Medtr3g010490, Medtr3g010520, Medtr3g010630, Medtr3g010640, Medtr3g010770, Medtr3g010785, Medtr3g010790, Medtr3g010860, Medtr3g010940,
Medtr3g010970, Medtr3g010980, Medtr3g010990, Medtr3g011065, Medtr3g011160, Medtr3g011210, Medtr3g011280, Medtr3g011330, Medtr3g011430, Medtr3g011610, Medtr3g011760, Medtr3g011780, Medtr3g011800, Medtr3g011820, Medtr3g011950, Medtr3g012040, Medtr3g012060, Medtr3g012080, Medtr3g012090, Medtr3g012190, Medtr3g012200, Medtr3g012470, Medtr3g012500, Medtr3g012530, Medtr3g013490,
Medtr3g013570, Medtr3g013635, Medtr3g013710, Medtr3g013720, Medtr3g013750, Medtr3g013980, Medtr3g014090, Medtr3g014200, Medtr3g014250, Medtr3g014280, Medtr3g014290, Medtr3g014530, Medtr3g014620, Medtr3g015080, Medtr3g015130, Medtr3g015185, Medtr3g015260, Medtr3g015430, Medtr3g015550, Medtr3g015560, Medtr3g015690, Medtr3g015710, Medtr3g015760, Medtr3g015873, Medtr3g016280,
Medtr3g016320, Medtr3g017440, Medtr3g017480, Medtr3g017490, Medtr3g017495, Medtr3g017590, Medtr3g018920, Medtr3g018960, Medtr3g019040, Medtr3g019060, Medtr3g019120, Medtr3g019180, Medtr3g019220, Medtr3g019240, Medtr3g019320, Medtr3g019330, Medtr3g019340, Medtr3g019390, Medtr3g019680, Medtr3g019990, Medtr3g020100, Medtr3g020155, Medtr3g020230, Medtr3g020470, Medtr3g020620,
Medtr3g020780, Medtr3g020880, Medtr3g020990, Medtr3g021000, Medtr3g021060, Medtr3g021090, Medtr3g021450, Medtr3g022210, Medtr3g022380, Medtr3g022615, Medtr3g022790, Medtr3g022850, Medtr3g022870, Medtr3g023110, Medtr3g023150, Medtr3g023160, Medtr3g023470, Medtr3g023510, Medtr3g023520, Medtr3g023700, Medtr3g023710, Medtr3g023740, Medtr3g023750, Medtr3g023770, Medtr3g023780,
Medtr3g023900, Medtr3g024110, Medtr3g024460, Medtr3g024510, Medtr3g025250, Medtr3g025330, Medtr3g025380, Medtr3g025405, Medtr3g025420, Medtr3g025425, Medtr3g025750, Medtr3g025840, Medtr3g025870, Medtr3g025900, Medtr3g025970, Medtr3g026020, Medtr3g026060, Medtr3g026085, Medtr3g026150, Medtr3g026200, Medtr3g026240, Medtr3g026650, Medtr3g026690, Medtr3g026780, Medtr3g026790,
Medtr3g026820, Medtr3g026910, Medtr3g026920, Medtr3g026940, Medtr3g027120, Medtr3g027290, Medtr3g027295, Medtr3g027330, Medtr3g027470, Medtr3g027610, Medtr3g027675, Medtr3g027720, Medtr3g027755, Medtr3g027772, Medtr3g027870, Medtr3g027950, Medtr3g027990, Medtr3g028010, Medtr3g028040, Medtr3g028080, Medtr3g028150, Medtr3g028430, Medtr3g028440, Medtr3g028550, Medtr3g028560,
Medtr3g028570, Medtr3g028590, Medtr3g028600, Medtr3g028630, Medtr3g028730, Medtr3g028740, Medtr3g029720, Medtr3g029820, Medtr3g029890, Medtr3g029930, Medtr3g029990, Medtr3g030010, Medtr3g030020, Medtr3g030070, Medtr3g030080, Medtr3g030240, Medtr3g030250, Medtr3g030355, Medtr3g030360, Medtr3g030470, Medtr3g030520, Medtr3g030550, Medtr3g030560, Medtr3g030770, Medtr3g030930,
Medtr3g030960, Medtr3g030980, Medtr3g031030, Medtr3g031100, Medtr3g031170, Medtr3g031200, Medtr3g031220, Medtr3g031240, Medtr3g031280, Medtr3g031360, Medtr3g031380, Medtr3g031450, Medtr3g031480, Medtr3g031560, Medtr3g031590, Medtr3g031680, Medtr3g031720, Medtr3g031830, Medtr3g031940, Medtr3g032130, Medtr3g032140, Medtr3g032170, Medtr3g032190, Medtr3g032405, Medtr3g032420,
Medtr3g032450, Medtr3g032530, Medtr3g032740, Medtr3g032810, Medtr3g032960, Medtr3g033040, Medtr3g033050, Medtr3g033080, Medtr3g033520, Medtr3g033790, Medtr3g033810, Medtr3g033965, Medtr3g034030, Medtr3g034100, Medtr3g034200, Medtr3g034290, Medtr3g034300, Medtr3g034460, Medtr3g034540, Medtr3g034660, Medtr3g034940, Medtr3g034990, Medtr3g035270, Medtr3g035500, Medtr3g035830,
Medtr3g035940, Medtr3g035990, Medtr3g036040, Medtr3g036200, Medtr3g036210, Medtr3g036290, Medtr3g036320, Medtr3g036430, Medtr3g037220, Medtr3g037330, Medtr3g037470, Medtr3g037480, Medtr3g037580, Medtr3g037670, Medtr3g037710, Medtr3g037720, Medtr3g037750, Medtr3g039990, Medtr3g040140, Medtr3g040210, Medtr3g040370, Medtr3g040420, Medtr3g040600, Medtr3g040810, Medtr3g041700,
Medtr3g043750, Medtr3g044803, Medtr3g044860, Medtr3g044990, Medtr3g045210, Medtr3g045420, Medtr3g045460, Medtr3g045830, Medtr3g046340, Medtr3g046505, Medtr3g046515, Medtr3g046640, Medtr3g046670, Medtr3g046830, Medtr3g046927, Medtr3g047140, Medtr3g047165, Medtr3g047390, Medtr3g047450, Medtr3g047580, Medtr3g047670, Medtr3g047930, Medtr3g047980, Medtr3g048000, Medtr3g048190,
Medtr3g048220, Medtr3g048280, Medtr3g048300, Medtr3g048450, Medtr3g048470, Medtr3g048535, Medtr3g048590, Medtr3g048687, Medtr3g048710, Medtr3g048920, Medtr3g049935, Medtr3g049960, Medtr3g049990, Medtr3g050055, Medtr3g050610, Medtr3g050730, Medtr3g050790, Medtr3g050835, Medtr3g051020, Medtr3g051060, Medtr3g051120, Medtr3g051170, Medtr3g051210, Medtr3g051270, Medtr3g051300,
Medtr3g051500, Medtr3g051520, Medtr3g051610, Medtr3g051690, Medtr3g051820, Medtr3g051950, Medtr3g052060, Medtr3g052100, Medtr3g052160, Medtr3g052430, Medtr3g052450, Medtr3g052580, Medtr3g052630, Medtr3g052740, Medtr3g052770, Medtr3g052810, Medtr3g052820, Medtr3g052850, Medtr3g052870, Medtr3g052920, Medtr3g053240, Medtr3g053400, Medtr3g053690, Medtr3g053700, Medtr3g053710,
Medtr3g053910, Medtr3g053980, Medtr3g054030, Medtr3g054040, Medtr3g054090, Medtr3g054110, Medtr3g054220, Medtr3g054230, Medtr3g054280, Medtr3g054320, Medtr3g054420, Medtr3g054960, Medtr3g055000, Medtr3g055070, Medtr3g055105, Medtr3g055240, Medtr3g055380, Medtr3g055500, Medtr3g055510, Medtr3g055517, Medtr3g055520, Medtr3g055570, Medtr3g055575, Medtr3g055620, Medtr3g055670,
Medtr3g055740, Medtr3g055750, Medtr3g056090, Medtr3g056240, Medtr3g056250, Medtr3g056360, Medtr3g056410, Medtr3g056420, Medtr3g056500, Medtr3g056565, Medtr3g056635, Medtr3g056700, Medtr3g056715, Medtr3g057070, Medtr3g057900, Medtr3g057910, Medtr3g057980, Medtr3g058220, Medtr3g058240, Medtr3g058300, Medtr3g058410, Medtr3g058430, Medtr3g058460, Medtr3g058520, Medtr3g058540,
Medtr3g058550, Medtr3g058570, Medtr3g058580, Medtr3g058610, Medtr3g058620, Medtr3g058630, Medtr3g058660, Medtr3g058790, Medtr3g058820, Medtr3g058840, Medtr3g058870, Medtr3g058900, Medtr3g058920, Medtr3g058970, Medtr3g059000, Medtr3g060200, Medtr3g060230, Medtr3g060270, Medtr3g060290, Medtr3g060330, Medtr3g060400, Medtr3g060820, Medtr3g060830, Medtr3g060870, Medtr3g060900,
Medtr3g061000, Medtr3g061050, Medtr3g061085, Medtr3g061120, Medtr3g061130, Medtr3g061150, Medtr3g061170, Medtr3g061300, Medtr3g061330, Medtr3g061480, Medtr3g061490, Medtr3g061510, Medtr3g061520, Medtr3g061590, Medtr3g061630, Medtr3g061640, Medtr3g061680, Medtr3g061795, Medtr3g061880, Medtr3g061920, Medtr3g061980, Medtr3g062000, Medtr3g062050, Medtr3g062060, Medtr3g062090,
Medtr3g062400, Medtr3g062480, Medtr3g062510, Medtr3g062590, Medtr3g062600, Medtr3g062640, Medtr3g062727, Medtr3g062730, Medtr3g062820, Medtr3g062960, Medtr3g063010, Medtr3g063050, Medtr3g063070, Medtr3g063110, Medtr3g063180, Medtr3g063200, Medtr3g063210, Medtr3g063310, Medtr3g063340, Medtr3g063450, Medtr3g063520, Medtr3g063940, Medtr3g063950, Medtr3g063990, Medtr3g064030,
Medtr3g064040, Medtr3g064140, Medtr3g064150, Medtr3g064180, Medtr3g064260, Medtr3g064280, Medtr3g064300, Medtr3g064305, Medtr3g064410, Medtr3g064420, Medtr3g064540, Medtr3g064560, Medtr3g064740, Medtr3g064780, Medtr3g064880, Medtr3g064910, Medtr3g065110, Medtr3g065130, Medtr3g065140, Medtr3g065220, Medtr3g065250, Medtr3g065330, Medtr3g065370, Medtr3g065440, Medtr3g065480
